A KEGG organism pathway
Organism: Pseudocolwellia antarctica HL-MZ7 (Prokaryotes > Bacteria > other Gammaproteobacteria > Alteromonadales)
Derived from the reference map by orthology, which does not show that the pathway is active here.
Only part of this genome's gene assignments is listed here.

Reactions
- 4-Maleylacetoacetate <=> 4-Fumarylacetoacetate (R03181, EC 5.2.1.2). Catalysed by maleylacetoacetate isomerase: maiA (ACPUVN_16615).

This pathway is Styrene degradation - Pseudocolwellia antarctica HL-MZ7.
KEGG pathway panv00643
Class: Metabolism > Xenobiotics biodegradation and metabolism
